# Bacterial chemotaxis - Gimesia benthica
KEGG pathway gim02030
Organism: Gimesia benthica (Prokaryotes > Bacteria > Planctomycetota > Gimesia)
Derived from the reference map by orthology, which does not show that the pathway is active here.
Class: Cellular Processes > Cell motility

Chemotaxis is the process by which cells sense chemical gradients in their environment and then move towards more favorable conditions. In chemotaxis, events at the receptors control autophosphorylation of the CheA histidine kinase, and the phosphohistidine is the substrate for the response regulator CheY, which catalyzes the transfer of the phosphoryl group to a conserved aspartate. The resulting CheY-P can interact with the switch mechanism in the motor. This interaction causes a change in behavior, such as in direction or speed of rotation of flagella.

Interactions and regulation (reference wiring, genes placed by orthology)
  F1728_01880 [cheA] activates F1728_01865 [cheY]/F1728_12260 [cheY] and F1728_01860 [cheB] group (F1728_01860 [cheB], F1728_15655 [cheB], F1728_00910 [cheBR], F1728_24455 [cheBR]) by phosphorylation.
  F1728_01860 [cheB] group activates and inhibits F1728_01870 [mcp]/F1728_11585 [mcp] by demethylation.
  F1728_01870 [mcp]/F1728_11585 [mcp] activates the complex of F1728_01875 [cheW] + F1728_01880 [cheA].
  F1728_01865 [cheY]/F1728_12260 [cheY] acts indirectly on the complex of fliN/F1728_13410 [fliN] + fliM + fliG.
  The complex of fliN/F1728_13410 [fliN] + fliM + fliG acts indirectly on the complex of F1728_03715 [motA] + F1728_03710 [motB].
  F1728_01855 [cheR]/F1728_00910 [cheBR]/F1728_24455 [cheBR] activates and inhibits F1728_01870 [mcp]/F1728_11585 [mcp] by methylation.
  F1728_12255 [cheX] inhibits F1728_01865 [cheY]/F1728_12260 [cheY] by dephosphorylation.
  fliN/F1728_13410 [fliN] inhibits F1728_01865 [cheY]/F1728_12260 [cheY] by dephosphorylation.
  D-Ribose activates F1728_03435 [rbsB]/F1728_14700 [rbsB]/F1728_26885 [rbsB].

Genes
  F1728_00910: response regulator [K13924; EC 2.1.1.80, 3.1.1.61]
  F1728_01855: protein-glutamate O-methyltransferase CheR [K00575; EC 2.1.1.80]
  F1728_01860: chemotaxis response regulator protein-glutamate methylesterase [K03412; EC 3.1.1.61, 3.5.1.44]
  F1728_01865: response regulator [K03413]
  F1728_01870: PAS domain S-box protein [K03406]
  F1728_01875: chemotaxis protein [K03408]
  F1728_01880: hybrid sensor histidine kinase/response regulator [K03407; EC 2.7.13.3]
  F1728_03435: sugar ABC transporter substrate-binding protein [K10439]
  fliN (F1728_03700): flagellar motor switch protein FliN [K02417]
  F1728_03710: OmpA family protein [K02557]
  F1728_03715: motility protein A [K02556]
  fliG (F1728_03760): flagellar motor switch protein FliG [K02410]
  fliM (F1728_08280): flagellar motor switch protein FliM [K02416]
  F1728_11585: methyl-accepting chemotaxis protein [K03406]
  F1728_12255: chemotaxis protein CheX [K03409]
  F1728_12260: response regulator [K03413]
  F1728_13410: hypothetical protein [K02417]
  F1728_14700: sugar ABC transporter substrate-binding protein [K10439]
  F1728_15655: chemotaxis response regulator protein-glutamate methylesterase [K03412; EC 3.1.1.61, 3.5.1.44]
  F1728_24455: PAS domain S-box protein [K13924; EC 2.1.1.80, 3.1.1.61]
  F1728_26885: substrate-binding domain-containing protein [K10439]

Compounds on the reference map, across all species
L-Aspartate; Dipeptide; D-Ribose; D-Galactose; Maltose; Serine

Related pathways
  Flagellar assembly
